Organism: Populus trichocarpa
Source: MapMan bin assignment (PLAZA 5.0)

Genes assigned to this bin (2):
- LOC7460375 (diaminopimelate epimerase, chloroplastic)
- LOC7487330 (diaminopimelate epimerase, chloroplastic)

MapMan bin: Amino acid metabolism > biosynthesis > aspartate family > aspartate-derived amino acids > lysine > diaminopimelate epimerase
Identifier: 4.1.2.2.3.4
Parent bin: Amino acid metabolism > biosynthesis > aspartate family > aspartate-derived amino acids > lysine
